Organism: Ostreococcus lucimarinus
Source: MapMan bin assignment (Mercator4 X4, Ensembl Plants 39)

ALG7 transferase (1):
OSTLU_17763

ALG13-ALG14 transferase complex (3):
- OSTLU_8530 (predicted protein)
- OSTLU_43197 (hypothetical protein)
- OSTLU_43228 (hypothetical protein)

ALG1 beta-1,4-mannosyl-transferase (1):
OSTLU_18368

ALG2 alpha-1,3/1,6-mannosyltransferase (1):
Alg2

ALG11 alpha-1,2-mannosyltransferase (1):
OSTLU_35087

ALG12 alpha-1,6 mannosyltransferase (1):
- OSTLU_43663 (hypothetical protein)

ALG3 alpha-1,3-mannosyltransferase (1):
- OSTLU_47741 (predicted protein)

ALG9 alpha-1,2-mannosyltransferase (1):
- OSTLU_49335 (hypothetical protein)

RFT1 flippase (1):
OSTLU_31069

MapMan bin: Protein modification > N-linked glycosylation > dolichol-phosphate-linked oligosaccharide precursor assembly
Identifier: 18.1.4
Parent bin: Protein modification > N-linked glycosylation
Child terms with annotated genes: Protein modification > N-linked glycosylation > dolichol-phosphate-linked oligosaccharide precursor assembly > ALG7 UDP-N-acetylglucosamine-phosphate transferase (1); Protein modification > N-linked glycosylation > dolichol-phosphate-linked oligosaccharide precursor assembly > ALG13-ALG14 UDP-N-acetylglucosamine transferase complex (3); Protein modification > N-linked glycosylation > dolichol-phosphate-linked oligosaccharide precursor assembly > ALG1 beta-1,4-mannosyl-transferase (1); Protein modification > N-linked glycosylation > dolichol-phosphate-linked oligosaccharide precursor assembly > ALG2 alpha-1,3/1,6-mannosyltransferase (1); Protein modification > N-linked glycosylation > dolichol-phosphate-linked oligosaccharide precursor assembly > ALG11 alpha-1,2-mannosyltransferase (1); Protein modification > N-linked glycosylation > dolichol-phosphate-linked oligosaccharide precursor assembly > ALG12 alpha-1,6 mannosyltransferase (1); Protein modification > N-linked glycosylation > dolichol-phosphate-linked oligosaccharide precursor assembly > ALG3 alpha-1,3-mannosyltransferase (1); Protein modification > N-linked glycosylation > dolichol-phosphate-linked oligosaccharide precursor assembly > ALG9 alpha-1,2-mannosyltransferase (1); Protein modification > N-linked glycosylation > dolichol-phosphate-linked oligosaccharide precursor assembly > RFT1 flippase (1)
